EMBL GEMs Chrysiogenes arsenatis DSM 11915: Citric Acid Cycle
Organism: Chrysiogenes arsenatis DSM 11915
8 reactions and 10 genes.
The model file names no subsystems; reactions are grouped by the subsystem or pathway that their identifiers have in BiGG, VMH, KEGG or MetaCyc, so a group may be only a fragment of its pathway.

1. Fumarase, EC 4.2.1.2
   Fumarate + H2O ⇌ L-Malate  (cytosol)
   Genes: WP_027388866.1 or WP_027390720.1

2. Malate dehydrogenase, EC 1.1.1.37
   L-Malate + NAD+ ⇌ H+ + NADH + Oxaloacetate  (cytosol)
   Genes: WP_027389136.1 or WP_084417496.1

3. Citrate synthase, EC 2.3.3.3
   Acetyl-CoA + H2O + Oxaloacetate → Citrate + CoA + H+  (cytosol)
   Genes: WP_027389241.1

4. Aconitase, EC 4.2.1.3
   Citrate ⇌ Isocitrate  (cytosol)
   Genes: WP_027390428.1

5. Aconitase (half-reaction B, Isocitrate hydro-lyase), EC 4.2.1.3
   Cis-Aconitate + H2O ⇌ Isocitrate  (cytosol)
   Genes: WP_027390428.1 or WP_027390751.1

6. Isocitrate dehydrogenase (NADP), EC 1.1.1.42
   Isocitrate + NADP+ ⇌ 2-Oxoglutarate + CO2 + NADPH  (cytosol)
   Genes: WP_027389138.1

7. Aconitase (half-reaction A, Citrate hydro-lyase), EC 4.2.1.3
   Citrate ⇌ Cis-Aconitate + H2O  (cytosol)
   Genes: WP_027390428.1 or WP_027390751.1

8. Succinyl-CoA synthetase (ADP-forming), EC 6.2.1.5
   ATP + CoA + Succinate ⇌ ADP + Phosphate + Succinyl-CoA  (cytosol)
   Genes: WP_027389418.1 and WP_027389419.1